Hexose metabolism in Hymenobacter ginkgonis

Class: Carbohydrate metabolism. Proteins placed by automatic annotation (unreviewed entries).

Member: aldose 1-epimerase (EC 5.1.3.3). Genes: GO988_06750 (A0A7K1TC90), GO988_09875 (A0A7K1TES8)
  alpha-D-glucose = beta-D-glucose [RHEA:10264]
